# Halocynthia phage JM-2012

Carbohydrate-active enzymes of this genome, by CAZy family (locus or protein name [GenBank protein]).
Taxonomy ID: 1173297
Lineage: Viruses; Duplodnaviria; Heunggongvirae; Uroviricota; Caudoviricetes; unclassified Caudoviricetes
Glycoside Hydrolases (GH) in 2 proteins

GH23 (1): TSMG0075 [AFI55358.1]
GH108 (1): TSMG0051 [AFI55334.1]